Protein export - Nicotiana attenuata (coyote tobacco)
KEGG pathway nau03060
Organism: Nicotiana attenuata (coyote tobacco) (Eukaryotes > Plants > Eudicots > Nightshade family)
Projected from a reference pathway through KEGG orthologs, so not all of it need apply to this organism.
Class: Genetic Information Processing > Folding, sorting and degradation

The protein export is the active transport of proteins from the cytoplasm to the exterior of the cell, or to the periplasmic compartment in Gram-negative bacteria. The sec dependent pathway is the general protein export system that transports newly synthesized proteins into or across the cell membrane. The translocation channel is formed from a conserved trimeric membrane protein complex, called the Sec61/SecY complex. The twin-arginine translocation (Tat) pathway is another protein transport system that transports folded proteins in bacteria, archaea, and chloroplasts. Many Tat systems comprise three functionally different membrane proteins, TatA, TatB, and TatC, but TatA and TatE seem to have overlapping functions, with TatA having by far the more important role.

## Genes
* 109238227: ALBINO3-like protein 1, chloroplastic isoform X1 [K03217]
* 109214534: mitochondrial inner membrane protein OXA1-like [K03217]
* 109212938: inner membrane protein PPF-1, chloroplastic [K03217]
* 109226803: mitochondrial inner membrane protein OXA1-like [K03217]
* 109224175: protein translocase subunit SECA1, chloroplastic [K03070; EC 7.4.2.8]
* 109239225: protein translocase subunit SECA2, chloroplastic isoform X1 [K03070; EC 7.4.2.8]
* 109223831: signal recognition particle 54 kDa protein 1 [K03106; EC 3.6.5.4]
* 109208364: signal recognition particle 54 kDa protein 2 [K03106; EC 3.6.5.4]
* 109229755: signal recognition particle 54 kDa protein, chloroplastic [K03106; EC 3.6.5.4]
* 109209185: cell division protein FtsY homolog, chloroplastic [K03110]
* 109228737: protein transport protein Sec61 subunit alpha-like [K10956]
* 109234565: preprotein translocase subunit SCY1, chloroplastic [K10956]
* 109231246: protein transport protein Sec61 subunit alpha-like [K10956]
* 109207035: protein transport protein Sec61 subunit beta-like [K09481]
* 109234272: protein transport protein Sec61 subunit beta-like [K09481]
* 109219592: protein transport protein Sec61 subunit beta [K09481]
* 109210034: protein transport protein Sec61 subunit gamma-1 [K07342]
* 109227521: protein transport protein Sec61 subunit gamma-1 [K07342]
* 109238129: protein transport protein Sec61 subunit gamma-1 [K07342]
* 109230777: translocation protein sec62 isoform X1 [K12275]
* 109244028: uncharacterized protein LOC109244028 [K12275]
* 109214965: dnaJ protein ERDJ2A-like [K09540]
* 109207926: dnaJ protein ERDJ2A-like [K09540]
* 109210004: luminal-binding protein 4 [K09490; EC 5.6.1.10]
* 109239347: luminal-binding protein 4-like [K09490; EC 5.6.1.10]
* 109231174: luminal-binding protein [K09490; EC 5.6.1.10]
* 109217823: luminal-binding protein 5 [K09490; EC 5.6.1.10]
* 109224924: luminal-binding protein 5-like [K09490; EC 5.6.1.10]
* 109235754: signal recognition particle 9 kDa protein [K03109]
* 109227098: signal recognition particle 14 kDa protein [K03104]
* 109213962: signal recognition particle subunit SRP72-like [K03108]
* 109206239: signal recognition particle subunit SRP68 [K03107]
* 109240110: signal recognition particle 19 kDa protein [K03105]
* 109226457: signal recognition particle receptor subunit alpha-like [K13431]
* 109234513: signal recognition particle receptor subunit alpha-like [K13431]
* 109205627: signal recognition particle receptor subunit beta-like [K12272]
* 109236982: signal recognition particle receptor subunit beta-like [K12272]
* 109237611: ATPase GET3-like [K01551; EC 7.3.2.7, 7.3.-.-]
* 109238078: ATPase GET3-like [K01551; EC 7.3.2.7, 7.3.-.-]
* 109210297: ATPase ASNA1 homolog 2-like [K01551; EC 7.3.2.7, 7.3.-.-]
* 109225855: ATPase ASNA1 homolog [K01551; EC 7.3.2.7, 7.3.-.-]
* 109214201: ATPase GET3-like [K01551; EC 7.3.2.7, 7.3.-.-]
* 109233141: Golgi to ER traffic protein 4 homolog [K23387]
* 109226771: Golgi to ER traffic protein 4 homolog isoform X1 [K23387]
* 109233495: large proline-rich protein BAG6-like [K23390]
* 109244107: small glutamine-rich tetratricopeptide repeat-containing protein isoform X1 [K16365]
* 109243541: uncharacterized protein LOC109243541 [K22384]
* 109218264: uncharacterized protein LOC109218264 [K22384]
* 109234547: transmembrane protein 208-like isoform X1 [K27164]
* 109232892: sec-independent protein translocase protein TATA, chloroplastic-like [K03116]
* 109210227: sec-independent protein translocase protein TATA, chloroplastic [K03116]
* 109225319: sec-independent protein translocase protein TATC, chloroplastic [K03118]
* 109224922: thylakoidal processing peptidase 1, chloroplastic-like [K03100; EC 3.4.21.89]
* 109209311: chloroplast processing peptidase-like isoform X1 [K03100; EC 3.4.21.89]
* 109226547: chloroplast processing peptidase-like [K03100; EC 3.4.21.89]
* 109239269: probable signal peptidase complex subunit 1 [K12946; EC 3.4.-.-]
* 109239311: probable signal peptidase complex subunit 1 [K12946; EC 3.4.-.-]
* 109236876: probable signal peptidase complex subunit 2 [K12947; EC 3.4.-.-]
* 109209359: signal peptidase complex subunit 3B-like [K12948; EC 3.4.-.-]
* 109226480: signal peptidase complex catalytic subunit SEC11A-like [K13280; EC 3.4.21.89]
* 109243899: mitochondrial inner membrane protease subunit 1 [K09647; EC 3.4.21.-]
* 109208203: mitochondrial inner membrane protease subunit 1-like [K09647; EC 3.4.21.-]
* 109207813: mitochondrial inner membrane protease subunit 2 [K09648; EC 3.4.21.-]
